One subsystem of Path2Models BMID000000142767, a genome-scale metabolic model of Burkholderia phenoliruptrix BR3459a: 48 reactions and 48 genes.
The model assigns no subsystems; reactions are grouped by the KEGG pathway of their KEGG reaction, so a group may be only a fragment of its pathway. Arrows are two-way because the pipeline did not curate directions.

1. ATP:UMP phosphotransferase, EC 2.7.4.14, 2.7.4.22, 2.7.4.25, 2.7.4.4
   UDP + ADP <=> ATP + UMP(2-)  (intracellular)
   Genes: BUPH_02732 or BUPH_03205
   KEGG R00158

2. UMP:diphosphate phospho-alpha-D-ribosyltransferase, EC 2.4.2.9
   uracil + 5-phosphoribosyl diphosphate <=> diphosphate(3-) + UMP(2-)  (intracellular)
   Genes: BUPH_04539 or BUPH_05200
   KEGG R00966

3. Orotidine-5'-phosphate:diphosphate phospho-alpha-D-ribosyl-transferase, EC 2.4.2.10
   orotate + 5-phosphoribosyl diphosphate <=> diphosphate(3-) + orotidine 5'-phosphate(3-)  (intracellular)
   Genes: BUPH_03668
   KEGG R01870

4. orotidine-5'-phosphate carboxy-lyase (UMP-forming), EC 4.1.1.23
   H(+) + orotidine 5'-phosphate(3-) <=> CO(2) + UMP(2-)  (intracellular)
   Genes: BUPH_03574
   KEGG R00965

5. Uridine 5'-monophosphate phosphohydrolase, EC 3.1.3.1, 3.1.3.2, 3.1.3.25, 3.1.3.31, 3.1.3.5, 3.1.4.16
   H2O + UMP(2-) <=> uridine + phosphate  (intracellular)
   Genes: BUPH_02272 or BUPH_04246
   KEGG R00963

6. Cytidine aminohydrolase, EC 3.5.4.5
   H(+) + H2O + cytidine <=> NH4(+) + uridine  (intracellular)
   Genes: BUPH_00799
   KEGG R01878

7. CTP aminohydrolase, EC 3.5.4.13
   H(+) + H2O + CTP(3-) <=> UTP (3-) + NH4(+)  (intracellular)
   Genes: BUPH_05406
   KEGG R00568

8. UTP:ammonia ligase (ADP-forming), EC 6.3.4.2
   2 H(+) + CTP(3-) + ADP + phosphate <=> UTP (3-) + NH4(+) + ATP  (intracellular)
   Genes: BUPH_02850
   KEGG R00571

9. Cytosine aminohydrolase, EC 3.5.4.1
   H(+) + H2O + cytosine <=> NH4(+) + uracil  (intracellular)
   Genes: BUPH_02887
   KEGG R00974

10. dCTP aminohydrolase, EC 3.5.4.13, 3.5.4.14
   H(+) + H2O + dCTP(3-) <=> NH4(+) + dUTP(3-)  (intracellular)
   Genes: BUPH_05406
   KEGG R02325

11. dUTP nucleotidohydrolase, EC 3.6.1.19, 3.6.1.23
   H2O + dUTP(3-) <=> H(+) + diphosphate(3-) + dUMP  (intracellular)
   Genes: BUPH_03346 or BUPH_03284
   KEGG R02100

12. ATP:dUMP phosphotransferase, EC 2.7.4.14, 2.7.4.22, 2.7.4.25, 2.7.4.4, 2.7.4.9, 2.7.4.-
   dUDP + ADP <=> dUMP + ATP  (intracellular)
   Genes: BUPH_02191
   KEGG R02098

13. 5,10-Methylenetetrahydrofolate:dUMP C-methyltransferase, EC 2.1.1.45
   (6R)-5,10-methylenetetrahydrofolate + dUMP <=> dTMP + dihydrofolate(2-)  (intracellular)
   Genes: BUPH_03163
   KEGG R02101

14. ATP:dTMP phosphotransferase, EC 2.7.4.12, 2.7.4.9
   dTDP + ADP <=> dTMP + ATP  (intracellular)
   Genes: BUPH_02191
   KEGG R02094

15. Thymidylate 5'-phosphohydrolase, EC 3.1.3.35, 3.1.3.5
   H2O + dTMP <=> thymidine + phosphate  (intracellular)
   Genes: BUPH_02272 or BUPH_04246
   KEGG R01569

16. UTP:RNA uridylyltransferase, EC 2.7.7.48, 2.7.7.52, 2.7.7.6
   diphosphate(3-) + A 3'-phosphopolynucleotide <=> UTP (3-) + A 3'-phosphopolynucleotide  (intracellular)
   Genes: BUPH_06346 or BUPH_06375 or BUPH_06376
   KEGG R00443

17. polyribonucleotide:phosphate uridylyltransferase, EC 2.7.7.8
   UDP + A 3'-phosphopolynucleotide <=> A 3'-phosphopolynucleotide + phosphate  (intracellular)
   Genes: BUPH_05163
   KEGG R00438

18. CTP:RNA cytidylyltransferase (DNA-directed), EC 2.7.7.48, 2.7.7.6
   A 3'-phosphopolynucleotide + CTP(3-) <=> diphosphate(3-) + A 3'-phosphopolynucleotide  (intracellular)
   Genes: BUPH_06346 or BUPH_06375 or BUPH_06376
   KEGG R00442

19. polyribonucleotide:phosphate cytidylyltransferase, EC 2.7.7.8
   CDP + A 3'-phosphopolynucleotide <=> A 3'-phosphopolynucleotide + phosphate  (intracellular)
   Genes: BUPH_05163
   KEGG R00440

20. Deoxycytidine triphosphate:DNA deoxynucleotidyltransferase (DNA-directed), EC 2.7.7.7
   diphosphate(3-) + DNA <=> dCTP(3-) + DNA  (intracellular)
   Genes: BUPH_01512 or BUPH_02190 or BUPH_02282 or BUPH_03087 or BUPH_03275 or BUPH_03550 or BUPH_03919 or BUPH_05224 or BUPH_05440
   KEGG R00377

21. ATP:dCDP phosphotransferase, EC 2.7.4.6
   H(+) + ATP + dCDP <=> dCTP(3-) + ADP  (intracellular)
   Genes: BUPH_02831
   KEGG R02326

22. deoxythymidine triphosphate:DNA deoxynucleotidyltransferase (DNA-directed), EC 2.7.7.7
   diphosphate(3-) + DNA <=> dTTP(3-) + DNA  (intracellular)
   Genes: BUPH_01512 or BUPH_02190 or BUPH_02282 or BUPH_03087 or BUPH_03275 or BUPH_03550 or BUPH_03919 or BUPH_05224 or BUPH_05440
   KEGG R00378

23. ATP:dTDP phosphotransferase, EC 2.7.4.6
   H(+) + dTDP + ATP <=> dTTP(3-) + ADP  (intracellular)
   Genes: BUPH_02831
   KEGG R02093

24. Uridine triphosphate pyrophosphohydrolase, EC 3.1.3.31, 3.1.4.1, 3.6.1.19, 3.6.1.23, 3.6.1.8, 3.6.1.9
   H(+) + diphosphate(3-) + UMP(2-) <=> UTP (3-) + H2O  (intracellular)
   Genes: BUPH_03284
   KEGG R00662

25. ATP:UDP phosphotransferase, EC 2.7.4.6
   H(+) + UDP + ATP <=> UTP (3-) + ADP  (intracellular)
   Genes: BUPH_02831
   KEGG R00156

26. UTP:L-glutamine amido-ligase (ADP-forming), EC 6.3.4.2
   2 H(+) + CTP(3-) + ADP + L-glutamate + phosphate <=> UTP (3-) + H2O + ATP + L-glutamine zwitterion  (intracellular)
   Genes: BUPH_02850
   KEGG R00573

27. hydrogen-carbonate:L-glutamine amido-ligase (ADP-forming, carbamate-phosphorylating), EC 6.3.5.5
   H2O + 2 ATP + L-glutamine zwitterion + bicarbonate <=> 2 H(+) + carbamoyl phosphate(2-) + 2 ADP + L-glutamate + phosphate  (intracellular)
   Genes: BUPH_03081 or BUPH_03082
   KEGG R00575

28. carbamoyl-phosphate:L-aspartate carbamoyltransferase, EC 2.1.3.2
   H(+) + N-carbamoyl-L-aspartate(2-) + phosphate <=> carbamoyl phosphate(2-) + L-aspartate(1-)  (intracellular)
   Genes: BUPH_04540 or BUPH_05796
   KEGG R01397

29. ATP:dUDP phosphotransferase, EC 2.7.4.6
   H(+) + ATP + dUDP <=> dUTP(3-) + ADP  (intracellular)
   Genes: BUPH_02831
   KEGG R02331

30. Deoxycytidine aminohydrolase, EC 3.5.4.14, 3.5.4.5
   H(+) + H2O + 2'-deoxycytidine <=> NH4(+) + 2'-deoxyuridine  (intracellular)
   Genes: BUPH_00799
   KEGG R02485

31. 5-Methylcytosine aminohydrolase, EC 3.5.4.1
   H(+) + H2O + 5-methylcytosine <=> NH4(+) + thymine  (intracellular)
   Genes: BUPH_02887
   KEGG R01411

32. R09983, EC 3.5.1.-
   H(+) + H2O + (Z)-3-aminoacrylate <=> NH4(+) + 3-oxopropanoate  (intracellular)
   Genes: BUPH_06490
   KEGG R09983

33. 3-hydroxypropionate:NADP+ oxidoreductase, EC 1.1.1.-, 1.1.1.298
   H(+) + 3-oxopropanoate + NADPH <=> NADP(+) + 3-hydroxypropanoate  (intracellular)
   Genes: BUPH_04364 or BUPH_06213
   KEGG R09289

34. NADPH:oxidized-thioredoxin oxidoreductase, EC 1.6.4.5, 1.8.1.9
   H(+) + thioredoxin disulfide + NADPH <=> thioredoxin + NADP(+)  (intracellular)
   Genes: BUPH_00670 or BUPH_01378 or BUPH_02050 or BUPH_05391
   KEGG R02016

35. 2'-Deoxyuridine 5'-diphosphate:oxidized-thioredoxin 2'-oxidoreductase, EC 1.17.4.1
   thioredoxin + UDP <=> thioredoxin disulfide + H2O + dUDP  (intracellular)
   Genes: BUPH_03602 or BUPH_03604 or BUPH_06102
   KEGG R02018

36. 2'-Deoxycytidine diphosphate:oxidized-thioredoxin 2'-oxidoreductase, EC 1.17.4.1
   thioredoxin + CDP <=> thioredoxin disulfide + H2O + dCDP  (intracellular)
   Genes: BUPH_03602 or BUPH_03604 or BUPH_06102
   KEGG R02024

37. ATP:dCMP phosphotransferase, EC 2.7.4.14, 2.7.4.25, 2.7.4.-
   dCDP + ADP <=> dCMP(2-) + ATP  (intracellular)
   Genes: BUPH_03205
   KEGG R01665

38. 2'-Deoxycytidine 5'-monophosphate phosphohydrolase, EC 3.1.3.-, 3.1.3.5
   H2O + dCMP(2-) <=> 2'-deoxycytidine + phosphate  (intracellular)
   Genes: BUPH_02272 or BUPH_04246
   KEGG R01664

39. dCDP nucleotidohydrolase, EC 3.6.1.12, 3.6.1.15, 3.6.1.19, 3.6.1.6, 3.6.1.9
   H2O + dCDP <=> H(+) + dCMP(2-) + phosphate  (intracellular)
   Genes: BUPH_03205
   KEGG R01667

40. (S)-dihydroorotate:fumarate oxidoreductase, EC 1.3.98.1
   orotate + succinate(2-) <=> (S)-dihydroorotate + fumarate(2-)  (intracellular)
   Genes: BUPH_02374
   KEGG R01867

41. (S)-dihydroorotate amidohydrolase, EC 3.5.2.3
   H2O + (S)-dihydroorotate <=> H(+) + N-carbamoyl-L-aspartate(2-)  (intracellular)
   Genes: BUPH_03528 or BUPH_04541
   KEGG R01993

42. (S)-dihydroorotate:quinone oxidoreductase, EC 1.3.5.2
   orotate + a quinol <=> a quinone + (S)-dihydroorotate  (intracellular)
   Genes: BUPH_02374
   KEGG R01868

43. (S)-dihydroorotate:NAD+ oxidoreductase, EC 1.3.1.14, 1.3.3.2, 1.3.99.11
   H(+) + NADH(2-) + orotate <=> (S)-dihydroorotate + NAD(+)  (intracellular)
   Genes: BUPH_02374
   KEGG R01869

44. 5,6-Dihydrouracil amidohydrolase, EC 3.5.2.2
   H2O + 5,6-dihydrouracil <=> H(+) + N-carbamoyl-beta-alaninate  (intracellular)
   Genes: BUPH_02959
   KEGG R02269

45. ATP:CDP phosphotransferase, EC 2.7.4.3, 2.7.4.6
   H(+) + CDP + ATP <=> CTP(3-) + ADP  (intracellular)
   Genes: BUPH_02831
   KEGG R00570

46. ATP:CMP phosphotransferase, EC 2.7.4.14, 2.7.4.25, 2.7.4.3
   CDP + ADP <=> ATP + CMP  (intracellular)
   Genes: BUPH_03205
   KEGG R00512

47. Cytidine-5'-monophosphate phosphohydrolase, EC 3.1.3.1, 3.1.3.2, 3.1.3.5
   H2O + CMP <=> cytidine + phosphate  (intracellular)
   Genes: BUPH_02272 or BUPH_04246
   KEGG R00511

48. 5,6-Dihydrothymine amidohydrolase, EC 3.5.2.2
   H2O + 5,6-dihydrothymine <=> H(+) + 3-ureido-isobutyrate  (intracellular)
   Genes: BUPH_02959
   KEGG R03055

Genes: BUPH_03602, BUPH_03604, BUPH_06102, BUPH_02732, BUPH_03205, BUPH_03081, BUPH_03082, BUPH_04540, BUPH_05796, BUPH_03528, BUPH_04541, BUPH_02374, BUPH_03668, BUPH_05163, BUPH_06346, BUPH_06375, BUPH_06376, BUPH_02831, BUPH_05406, BUPH_02850, BUPH_04539, BUPH_05200, BUPH_02272, BUPH_04246, BUPH_02959, BUPH_00799, BUPH_02887, BUPH_00670, BUPH_01378, BUPH_02050, BUPH_05391, BUPH_01512, BUPH_02190, BUPH_02282, BUPH_03087, BUPH_03275, BUPH_03550, BUPH_03919, BUPH_05224, BUPH_05440, BUPH_03346, BUPH_03284, BUPH_02191, BUPH_03163, BUPH_03574, BUPH_04364, BUPH_06213, BUPH_06490

Subsystem: Pyrimidine metabolism